One subsystem of EMBL GEMs Micromonospora inositola DSM 43819, a genome-scale metabolic model of Micromonospora inositola DSM 43819: 33 reactions and 23 genes.
The model file names no subsystems; reactions are grouped by the subsystem or pathway that their identifiers have in BiGG, VMH, KEGG or MetaCyc, so a group may be only a fragment of its pathway.

1. Acetaldehyde reversible transport
   Acetaldehyde [extracellular space] <-> Acetaldehyde [cytosol]
   Genes: none (spontaneous)

2. L arganine reversible transport via proton symport
   L-Arginine [extracellular space] + H+ [extracellular space] -> L-Arginine [cytosol] + H+ [cytosol]
   Genes: WP_089012370.1

3. ARGtiDF
   L-Arginine [extracellular space] <-> L-Arginine [cytosol]
   Genes: WP_089012370.1

4. Benzoate transport (diffusion)
   Benzoate [extracellular space] <-> Benzoate [cytosol]
   Genes: none (spontaneous)

5. CAATPS
   ATP [cytosol] + 2 Calcium [cytosol] + H2O [cytosol] -> ADP [cytosol] + Phosphate [cytosol] + 2 Calcium [extracellular space] + H+ [extracellular space]
   Genes: WP_089011894.1

6. CO2 transporter via diffusion
   CO2 [extracellular space] <-> CO2 [cytosol]
   Genes: none (spontaneous)

7. D lactate transport via proton symport
   H+ [extracellular space] + D-Lactate [extracellular space] <-> H+ [cytosol] + D-Lactate [cytosol]
   Genes: WP_089014325.1

8. Deoxyribose transport via ABC system
   ATP [cytosol] + H2O [cytosol] + Deoxyribose [extracellular space] -> ADP [cytosol] + H+ [cytosol] + Phosphate [cytosol] + Deoxyribose [cytosol]

9. Ethanolamine transport via diffusion  extracellular
   Ethanolamine [extracellular space] <-> Ethanolamine [cytosol]

10. Glyceraldehyde facilitated diffusion
   D-Glyceraldehyde [extracellular space] <-> D-Glyceraldehyde [cytosol]
   Genes: WP_089012044.1 or WP_089014687.1

11. Glycolate transport via proton symport, reversible
   Glycolate [extracellular space] + H+ [extracellular space] <-> Glycolate [cytosol] + H+ [cytosol]
   Genes: WP_089014325.1

12. Glycerol transport via channel
   Glycerol [cytosol] <-> Glycerol [extracellular space]
   Genes: WP_089012044.1 or WP_089014687.1

13. Guanine reversible transport via proton symport
   Guanine [extracellular space] + H+ [extracellular space] -> Guanine [cytosol] + H+ [cytosol]
   Genes: WP_089013175.1

14. H2O transport via diffusion
   H2O [extracellular space] <-> H2O [cytosol]
   Genes: none (spontaneous)

15. H2St
   Hydrogen sulfide [extracellular space] <-> Hydrogen sulfide [cytosol]
   Genes: none (spontaneous)

16. Hypoxanthine reversible transport via proton symport
   H+ [extracellular space] + Hypoxanthine [extracellular space] -> H+ [cytosol] + Hypoxanthine [cytosol]
   Genes: WP_089013175.1

17. Potassium reversible transport  via proton symport
   H+ [extracellular space] + Potassium [extracellular space] -> H+ [cytosol] + Potassium [cytosol]
   Genes: WP_089012395.1 or WP_089013732.1

18. L lactate reversible transport via proton symport
   H+ [extracellular space] + L-Lactate [extracellular space] <-> H+ [cytosol] + L-Lactate [cytosol]
   Genes: WP_089014325.1

19. LYStiDF
   L-Lysine [extracellular space] <-> L-Lysine [cytosol]
   Genes: WP_089012370.1

20. Melibiose transport in via symport
   H+ [extracellular space] + Melibiose [extracellular space] -> H+ [cytosol] + Melibiose [cytosol]

21. Sodium proton antiporter  HNA is 11
   Sodium [cytosol] + H+ [extracellular space] -> H+ [cytosol] + Sodium [extracellular space]
   Genes: WP_089010552.1 or WP_089010554.1 or WP_089010555.1 or WP_089010556.1 or WP_089010557.1 or WP_089013390.1 or WP_089015209.1 or WP_089016125.1 or WP_089016297.1

22. Ammonia reversible transport
   Ammonium [extracellular space] <-> Ammonium [cytosol]
   Genes: WP_089010679.1 (can also be spontaneous)

23. NO transport (diffusion)
   Nitric oxide [extracellular space] <-> Nitric oxide [cytosol]

24. O2 transport  diffusion
   O2 [extracellular space] <-> O2 [cytosol]
   Genes: none (spontaneous)

25. Ornithine transport via diffusion
   Ornithine [extracellular space] <-> Ornithine [cytosol]
   Genes: WP_089012370.1

26. Phosphate reversible transport via symport
   H+ [extracellular space] + Phosphate [extracellular space] <-> H+ [cytosol] + Phosphate [cytosol]
   Genes: WP_089012275.1

27. Pantothenate reversible transport via proton symport
   H+ [extracellular space] + (R)-Pantothenate [extracellular space] <-> H+ [cytosol] + (R)-Pantothenate [cytosol]
   Genes: WP_089011980.1

28. L proline reversible transport via proton symport
   H+ [extracellular space] + L-Proline [extracellular space] <-> H+ [cytosol] + L-Proline [cytosol]
   Genes: WP_089013197.1

29. Pyridoxine transport via diffusion
   Pyridoxine [extracellular space] <-> Pyridoxine [cytosol]

30. Spermidine transport out via proton antiport
   Spermidine [cytosol] + H+ [extracellular space] -> H+ [cytosol] + Spermidine [extracellular space]
   Genes: WP_089014508.1

31. Succinate transport via proton symport
   H+ [extracellular space] + Succinate [extracellular space] <-> H+ [cytosol] + Succinate [cytosol]
   Genes: WP_089015146.1

32. Urea transport via facilitate diffusion
   Urea [extracellular space] <-> Urea [cytosol]
   Genes: WP_089012044.1 or WP_089014687.1

33. Xanthosine transport in via proton symport
   H+ [extracellular space] + Xanthosine [extracellular space] <-> H+ [cytosol] + Xanthosine [cytosol]

Subsystem: Transport, extracellular